Propanoate degradation in Sulfurimonas denitrificans DSM 1251

Class: Organic acid metabolism. Proteins placed by automatic annotation (unreviewed entries).

Member: aconitate hydratase (EC 4.2.1.3); 2-methylisocitrate dehydratase (EC 4.2.1.99). Genes: Suden_1040 (Q30RR3)
  citrate = D-threo-isocitrate [RHEA:10336]
  (2S,3R)-3-hydroxybutane-1,2,3-tricarboxylate = 2-methyl-cis-aconitate + H2O [RHEA:17941]
